# Cell wall organisation > cutin and suberin > export > wax lipid exporter (CER5)

Organism: Solanum lycopersicum
Source: MapMan bin assignment (MapMan store resource 539)

Genes assigned to this bin (2):
- ABCG26 (ABC transporter G family member 26)
- ABCG27 (ABC transporter G family member 27)

Identifier: 21.9.4.2
Parent bin: Cell wall organisation > cutin and suberin > export
